MapMan bin: RNA biosynthesis > RNA polymerase II-dependent transcription > transcription co-activation > MEDIATOR complex > regulatory kinase module
Species: Cenchrus purpureus
Database: MapMan bin assignment (PLAZA 5.0)
Identifier: 15.3.4.4.4
Parent bin: RNA biosynthesis > RNA polymerase II-dependent transcription > transcription co-activation > MEDIATOR complex
Child terms with annotated genes: RNA biosynthesis > RNA polymerase II-dependent transcription > transcription co-activation > MEDIATOR complex > regulatory kinase module > component MED12 (2); RNA biosynthesis > RNA polymerase II-dependent transcription > transcription co-activation > MEDIATOR complex > regulatory kinase module > component MED13 (6); RNA biosynthesis > RNA polymerase II-dependent transcription > transcription co-activation > MEDIATOR complex > regulatory kinase module > component CDK8 (2); RNA biosynthesis > RNA polymerase II-dependent transcription > transcription co-activation > MEDIATOR complex > regulatory kinase module > component CycC (2)

RNA biosynthesis > RNA polymerase II-dependent transcription > transcription co-activation > MEDIATOR complex > regulatory kinase module > component MED12 (2):
- GWHGAORA054063
- GWHGAORA054113

RNA biosynthesis > RNA polymerase II-dependent transcription > transcription co-activation > MEDIATOR complex > regulatory kinase module > component MED13 (6):
GWHGAORA017293, GWHGAORA019042, GWHGAORA019062, GWHGAORA051543, GWHGAORA051575, GWHGAORA053558

RNA biosynthesis > RNA polymerase II-dependent transcription > transcription co-activation > MEDIATOR complex > regulatory kinase module > component CDK8 (2):
- GWHGAORA028499
- GWHGAORA052643

RNA biosynthesis > RNA polymerase II-dependent transcription > transcription co-activation > MEDIATOR complex > regulatory kinase module > component CycC (2):
- GWHGAORA007654
- GWHGAORA048177
